Pentose and glucuronate interconversion in Rhizobium metallidurans

Class: Carbohydrate metabolism. Proteins placed by automatic annotation (unreviewed entries).

Member: glucuronate isomerase (EC 5.3.1.12). Genes: GGQ67_002867 (A0A7W6GBW8)
  D-glucuronate = D-fructuronate [RHEA:13049]
Member: mannonate dehydratase (EC 4.2.1.8). Genes: uxuA (GGQ67_000087, A0A7W6G978), uxuA (GGQ67_000432, A0A7W6G9J1)
  D-mannonate = 2-dehydro-3-deoxy-D-gluconate + H2O [RHEA:20097]
